KDO(2)-lipid A biosynthesis in Ruegeria meonggei

Class: Glycolipid biosynthesis. Proteins placed by automatic annotation (unreviewed entries).

Other members. Genes: acpP_1 (RUM8411_00326, A0A1X6Y8Q8)
